Photosynthesis > photophosphorylation > photosystem I > PS-I complex > component PsaF
Zostera marina, MapMan bin assignment (PLAZA 5.0)

Identifier: 1.1.4.2.6
Parent bin: Photosynthesis > photophosphorylation > photosystem I > PS-I complex

Genes assigned to this bin (1):
- Zosma03g23130
